Fatty acid biosynthesis in Acinetobacter beijerinckii CIP 110307

Class: Lipid metabolism. Proteins placed by automatic annotation (unreviewed entries).

Member: enoyl-[acyl-carrier-protein] reductase (NADH) (EC 1.3.1.9). Genes: F933_01249 (N9E8L2)
  a 2,3-saturated acyl-[ACP] + NAD(+) = a (2E)-enoyl-[ACP] + NADH + H(+) [RHEA:10240]
Member: 3-oxoacyl-[acyl-carrier-protein] reductase (EC 1.1.1.100). Genes: F933_00179 (N9EEI4)
  a (3R)-hydroxyacyl-[ACP] + NADP(+) = a 3-oxoacyl-[ACP] + NADPH + H(+) [RHEA:17397]
Member: beta-ketoacyl-[acyl-carrier-protein] synthase I (EC 2.3.1.41). Genes: F933_00142 (N9FNB1)
  a fatty acyl-[ACP] + malonyl-[ACP] + H(+) = a 3-oxoacyl-[ACP] + holo-[ACP] + CO2 [RHEA:22836]
  (3Z)-decenoyl-[ACP] + malonyl-[ACP] + H(+) = 3-oxo-(5Z)-dodecenoyl-[ACP] + holo-[ACP] + CO2 [RHEA:54940]
Other members. Genes: acpP (F933_00178, N9EF08), F933_02666 (N9FB18), acpP (F933_00177, N9FV80)
